Organism: Eulacestoma nigropectus. Proteins placed by automatic annotation (unreviewed entries).

Member: small monomeric GTPase (EC 3.6.5.2). Genes: Rab40c (EULNIG_R01046, A0A7K8DFJ0)
  GTP + H2O = GDP + phosphate + H(+) [RHEA:19669]
Other members. Genes: Klhl22 (EULNIG_R01114, A0A7K8CJN6), Anapc2 (EULNIG_R11001, A0A7K8CJY2), Socs3 (EULNIG_R08040, A0A7K8CKC1), Asb4 (EULNIG_R11969, A0A7K8CLT1), Fbxo31 (EULNIG_R01250, A0A7K8CLT2), Hectd1 (EULNIG_R10280, A0A7K8CMQ5), Klhl15 (EULNIG_R09082, A0A7K8CMR2), Crbn (EULNIG_R00300, A0A7K8CMS3), Uba6 (EULNIG_R03293, A0A7K8CN06), Rnf20 (EULNIG_R13577, A0A7K8CN36), Smurf2 (EULNIG_R13995, A0A7K8CNC5), Dtx3 (EULNIG_R15367, A0A7K8CNJ5), Asb10 (EULNIG_R14264, A0A7K8CP03), Asb2 (EULNIG_R03458, A0A7K8CPH3), Prkn (EULNIG_R12029, A0A7K8CPZ6), Rnf146 (EULNIG_R00481, A0A7K8CQ31), Uhrf1 (EULNIG_R08157, A0A7K8CQE3), Fbxo32 (EULNIG_R02477, A0A7K8CQP8), Klhl3 (EULNIG_R13342, A0A7K8CQR5), Wsb2 (EULNIG_R02969, A0A7K8CRE8), Fbxo25 (EULNIG_R05920, A0A7K8CSV7), Asb1 (EULNIG_R04683, A0A7K8CSY5), Socs4 (EULNIG_R00769, A0A7K8CTN0), Klhl25 (EULNIG_R03567, A0A7K8CU60), Rad18 (EULNIG_R09938, A0A7K8CUD2), Wsb1 (EULNIG_R03110, A0A7K8CUT6), Asb7 (EULNIG_R04990, A0A7K8CV59), Socs1_0 (EULNIG_R10743, A0A7K8CW40), Itch (EULNIG_R14808, A0A7K8CWQ7), Uhrf2 (EULNIG_R10115, A0A7K8CXD0), Dtx2 (EULNIG_R05578, A0A7K8CY69), Rnf138 (EULNIG_R14975, A0A7K8CYC5), Asb14 (EULNIG_R09907, A0A7K8CYX5), Rnf43 (EULNIG_R00983, A0A7K8CZ80), Asb6 (EULNIG_R07307, A0A7K8CZU8), March11 (EULNIG_R14818, A0A7K8D0B8), Ubac1 (EULNIG_R01906, A0A7K8D0E7), Asb3 (EULNIG_R02368, A0A7K8D0M1), Tiparp (EULNIG_R06417, A0A7K8D0T0), Siah2 (EULNIG_R13922, A0A7K8D1A3), Dtx3l_0 (EULNIG_R00270, A0A7K8D1I8), Znrf3 (EULNIG_R14587, A0A7K8D1W8), Anapc16 (EULNIG_R03583, A0A7K8D210), Sh3rf1 (EULNIG_R07320, A0A7K8D237), Klhl17 (EULNIG_R00419, A0A7K8D2F0), Anapc5 (EULNIG_R02263, A0A7K8D2F6), Ube4b (EULNIG_R11021, A0A7K8D2H9), Asb9 (EULNIG_R00957, A0A7K8D2J2), Spsb1 (EULNIG_R11028, A0A7K8D2Y9), Smurf1 (EULNIG_R14564, A0A7K8D393), Nedd4 (EULNIG_R06280, A0A7K8D3I5), Chfr_0 (EULNIG_R06963, A0A7K8D496), Socs5 (EULNIG_R14123, A0A7K8D4U0), Cul1 (EULNIG_R00096, A0A7K8D5A3), Asb11 (EULNIG_R00963, A0A7K8D5A9), Keap1 (EULNIG_R12018, A0A7K8D5C5), Cul4b (EULNIG_R09893, A0A7K8D6V0), Siah3 (EULNIG_R06605, A0A7K8D7D7), Spsb4 (EULNIG_R10012, A0A7K8D8B6), Traf6 (EULNIG_R02890, A0A7K8D9Z3), Spop (EULNIG_R00938, A0A7K8DAA9), Dtx1 (EULNIG_R01421, A0A7K8DAH7), March4 (EULNIG_R06375, A0A7K8DAP5), Cblb (EULNIG_R14105, A0A7K8DAT9), Asb13 (EULNIG_R14391, A0A7K8DB19), Asb18 (EULNIG_R13524, A0A7K8DBH0), Dtx4 (EULNIG_R08703, A0A7K8DBX9), Ubr1 (EULNIG_R07885, A0A7K8DCL1), Neurl2 (EULNIG_R01491, A0A7K8DCQ4), Rnf114 (EULNIG_R06666, A0A7K8DDB9), Asb5 (EULNIG_R06953, A0A7K8DDE1), Mylip (EULNIG_R05693, A0A7K8DDN3), Klhl21 (EULNIG_R03672, A0A7K8DDZ0), Rnf185 (EULNIG_R04831, A0A7K8DEC8), Rnf166 (EULNIG_R05061, A0A7K8DED0), Mib1 (EULNIG_R12318, A0A7K8DEJ5), Socs2 (EULNIG_R03927, A0A7K8DF27), Asb12 (EULNIG_R14320, A0A7K8DF71), Rnf182_0 (EULNIG_R12140, A0A7K8DFB8), Fbxo43 (EULNIG_R14426, A0A7K8DFV3), Cul4a (EULNIG_R02270, A0A7K8DG09), Spsb3 (EULNIG_R08607, A0A7K8DG52), Cish (EULNIG_R09719, A0A7K8DG85), Ubr2 (EULNIG_R07310, A0A7K8DGQ5), Klhl36 (EULNIG_R13868, A0A7K8DGV8), Rnf40 (EULNIG_R09207, A0A7K8DH69), Siah1 (EULNIG_R00438, A0A7K8DHB7), Ube4a (EULNIG_R01587, A0A7K8DHE4), Asb8 (EULNIG_R02787, A0A7K8DHG0), Socs6 (EULNIG_R04525, A0A7K8DHT1), Sh3rf3 (EULNIG_R03484, A0A7K8DIM5), Cul3 (EULNIG_R07675, A0A7K8DIR7), Cbl (EULNIG_R10782, A0A7K8DJG5), Rnf182_1 (EULNIG_R04214, A0A7K8DJT3), Kctd21 (EULNIG_R13846, A0A7K8DJW3), Ltn1_0 (EULNIG_R14843, A0A7K8DL41), Nedd4l (EULNIG_R05854, A0A7K8DL42), Mkrn1_1 (EULNIG_R01098, A0A7K8DLH7), Tulp4 (EULNIG_R00238, A0A7K8DLU1), Trip12 (EULNIG_R03333, A0A7K8DLW8), Fbxo5 (EULNIG_R02009, A0A7K8DMI9), Rnf152 (EULNIG_R14229, A0A7K8DMV2), Ddb1 (EULNIG_R00874, A0A7K8DNG6), Rnf2 (EULNIG_R11651, A0A7K8DNS0), Prpf19 (EULNIG_R00872, A0A7K8DNT5), Ltn1_1 (EULNIG_R14844, A0A7K8DNW6), Dtx3l_1 (EULNIG_R06411, A0A7K8DR76), Cbll1 (EULNIG_R09602, A0A7K8DS64)

Pathway: protein ubiquitination (protein modification) in Eulacestoma nigropectus.
